Organism: Homo sapiens

Predicted complexes listed under this subunit:
- [this subunit], CRYGB [hu.MAP, hu.MAP2, hu.MAP3]

Subunit: CRYGC